Alpha-ribazole biosynthesis in Chelatococcus caeni

Class: Nucleoside biosynthesis. Proteins placed by automatic annotation (unreviewed entries).

Sub-pathway: alpha-ribazole from 5,6-dimethylbenzimidazole
Step 1 of 2: nicotinate-nucleotide--dimethylbenzimidazole phosphoribosyltransferase (EC 2.4.2.21). Genes: cobT (GGR16_000516, A0A840BR81)
  5,6-dimethylbenzimidazole + nicotinate beta-D-ribonucleotide = alpha-ribazole 5'-phosphate + nicotinate + H(+) [RHEA:11196]
